Fatty acid degradation - Trachypithecus francoisi (Francois's langur)
KEGG pathway tfn00071
Organism: Trachypithecus francoisi (Francois's langur) (Eukaryotes > Animals > Mammals > Primates)
Projected from a reference pathway through KEGG orthologs, so not all of it need apply to this organism.
Class: Metabolism > Lipid metabolism

[beta-Oxidation (module M00087, complete in this genome)]
1. Palmitoyl-CoA => trans-Hexadec-2-enoyl-CoA. Palmitoyl-CoA + FAD <=> trans-Hexadec-2-enoyl-CoA + FADH2 (R01279, EC 1.3.3.6, 1.3.8.7, 1.3.8.8, 1.3.8.9). Catalysed by acyl-CoA oxidase: ACOX1 (117066703), ACOX3 (117085083); acyl-CoA dehydrogenase: ACADM (117092112); long-chain-acyl-CoA dehydrogenase: ACADL (117094580); very long chain acyl-CoA dehydrogenase: ACADVL (117067801).
2. trans-Hexadec-2-enoyl-CoA <=> (S)-3-Hydroxyhexadecanoyl-CoA. (S)-3-Hydroxyhexadecanoyl-CoA <=> trans-Hexadec-2-enoyl-CoA + H2O (R04738, EC 4.2.1.17). Catalysed by enoyl-CoA hydratase: ECHS1 (117082025); enoyl-CoA hydratase / 3-hydroxyacyl-CoA dehydrogenase / 3,2-trans-enoyl-CoA isomerase: EHHADH (117083838); enoyl-CoA hydratase / long-chain 3-hydroxyacyl-CoA dehydrogenase: HADHA (117062602).
3. (S)-3-Hydroxyhexadecanoyl-CoA <=> 3-Oxopalmitoyl-CoA. (S)-3-Hydroxyhexadecanoyl-CoA + NAD+ <=> 3-Oxopalmitoyl-CoA + NADH + H+ (R04737, EC 1.1.1.211, 1.1.1.35). Catalysed by 3-hydroxyacyl-CoA dehydrogenase: HADH (117085761); enoyl-CoA hydratase / 3-hydroxyacyl-CoA dehydrogenase / 3,2-trans-enoyl-CoA isomerase: EHHADH; enoyl-CoA hydratase / long-chain 3-hydroxyacyl-CoA dehydrogenase: HADHA.
4. 3-Oxopalmitoyl-CoA <=> Tetradecanoyl-CoA + Acetyl-CoA. Tetradecanoyl-CoA + Acetyl-CoA <=> CoA + 3-Oxopalmitoyl-CoA (R03991, EC 2.3.1.16). Catalysed by acetyl-CoA acyltransferase 2: ACAA2 (117063912), 117083992; acetyl-CoA acyltransferase: HADHB (117062603); acetyl-CoA acyltransferase 1: ACAA1 (117083884).
5. Tetradecanoyl-CoA => trans-Tetradec-2-enoyl-CoA. Tetradecanoyl-CoA + FAD <=> trans-Tetradec-2-enoyl-CoA + FADH2 (R03990, EC 1.3.3.6, 1.3.8.7, 1.3.8.8, 1.3.8.9). Catalysed by acyl-CoA oxidase: ACOX1, ACOX3; acyl-CoA dehydrogenase: ACADM; long-chain-acyl-CoA dehydrogenase: ACADL; very long chain acyl-CoA dehydrogenase: ACADVL.
6. trans-Tetradec-2-enoyl-CoA <=> (S)-3-Hydroxytetradecanoyl-CoA. (S)-3-Hydroxytetradecanoyl-CoA <=> trans-Tetradec-2-enoyl-CoA + H2O (R04740, EC 4.2.1.17). Catalysed by enoyl-CoA hydratase: ECHS1; enoyl-CoA hydratase / 3-hydroxyacyl-CoA dehydrogenase / 3,2-trans-enoyl-CoA isomerase: EHHADH; enoyl-CoA hydratase / long-chain 3-hydroxyacyl-CoA dehydrogenase: HADHA.
7. (S)-3-Hydroxytetradecanoyl-CoA <=> 3-Oxotetradecanoyl-CoA. (S)-3-Hydroxytetradecanoyl-CoA + NAD+ <=> 3-Oxotetradecanoyl-CoA + NADH (R04739, EC 1.1.1.211, 1.1.1.35). Catalysed by 3-hydroxyacyl-CoA dehydrogenase: HADH; enoyl-CoA hydratase / 3-hydroxyacyl-CoA dehydrogenase / 3,2-trans-enoyl-CoA isomerase: EHHADH; enoyl-CoA hydratase / long-chain 3-hydroxyacyl-CoA dehydrogenase: HADHA.
8. 3-Oxotetradecanoyl-CoA <=> Lauroyl-CoA + Acetyl-CoA. Lauroyl-CoA + Acetyl-CoA <=> CoA + 3-Oxotetradecanoyl-CoA (R03858, EC 2.3.1.16). Catalysed by acetyl-CoA acyltransferase 2: ACAA2, 117083992; acetyl-CoA acyltransferase: HADHB; acetyl-CoA acyltransferase 1: ACAA1.
9. Lauroyl-CoA => 2-trans-Dodecenoyl-CoA. Lauroyl-CoA + FAD <=> 2-trans-Dodecenoyl-CoA + FADH2 (R03857, EC 1.3.3.6, 1.3.8.7, 1.3.8.8). Catalysed by acyl-CoA oxidase: ACOX1, ACOX3; acyl-CoA dehydrogenase: ACADM; long-chain-acyl-CoA dehydrogenase: ACADL.
10. 2-trans-Dodecenoyl-CoA <=> (S)-3-Hydroxydodecanoyl-CoA. (S)-3-Hydroxydodecanoyl-CoA <=> 2-trans-Dodecenoyl-CoA + H2O (R04170, EC 4.2.1.17). Catalysed by enoyl-CoA hydratase: ECHS1; enoyl-CoA hydratase / 3-hydroxyacyl-CoA dehydrogenase / 3,2-trans-enoyl-CoA isomerase: EHHADH; enoyl-CoA hydratase / long-chain 3-hydroxyacyl-CoA dehydrogenase: HADHA.
11. (S)-3-Hydroxydodecanoyl-CoA <=> 3-Oxododecanoyl-CoA. (S)-3-Hydroxydodecanoyl-CoA + NAD+ <=> 3-Oxododecanoyl-CoA + NADH + H+ (R04741, EC 1.1.1.211, 1.1.1.35). Catalysed by 3-hydroxyacyl-CoA dehydrogenase: HADH; enoyl-CoA hydratase / 3-hydroxyacyl-CoA dehydrogenase / 3,2-trans-enoyl-CoA isomerase: EHHADH; enoyl-CoA hydratase / long-chain 3-hydroxyacyl-CoA dehydrogenase: HADHA.
12. 3-Oxododecanoyl-CoA <=> Decanoyl-CoA + Acetyl-CoA. Decanoyl-CoA + Acetyl-CoA <=> CoA + 3-Oxododecanoyl-CoA (R04742, EC 2.3.1.16). Catalysed by acetyl-CoA acyltransferase 2: ACAA2, 117083992; acetyl-CoA acyltransferase: HADHB; acetyl-CoA acyltransferase 1: ACAA1.
13. Decanoyl-CoA => trans-Dec-2-enoyl-CoA. Decanoyl-CoA + FAD <=> trans-Dec-2-enoyl-CoA + FADH2 (R04754, EC 1.3.3.6, 1.3.8.7, 1.3.8.8). Catalysed by acyl-CoA oxidase: ACOX1, ACOX3; acyl-CoA dehydrogenase: ACADM; long-chain-acyl-CoA dehydrogenase: ACADL.
14. trans-Dec-2-enoyl-CoA <=> (S)-Hydroxydecanoyl-CoA. (S)-Hydroxydecanoyl-CoA <=> trans-Dec-2-enoyl-CoA + H2O (R04744, EC 4.2.1.17). Catalysed by enoyl-CoA hydratase: ECHS1; enoyl-CoA hydratase / 3-hydroxyacyl-CoA dehydrogenase / 3,2-trans-enoyl-CoA isomerase: EHHADH; enoyl-CoA hydratase / long-chain 3-hydroxyacyl-CoA dehydrogenase: HADHA.
15. (S)-Hydroxydecanoyl-CoA <=> 3-Oxodecanoyl-CoA. (S)-Hydroxydecanoyl-CoA + NAD+ <=> 3-Oxodecanoyl-CoA + NADH + H+ (R04743, EC 1.1.1.211, 1.1.1.35). Catalysed by 3-hydroxyacyl-CoA dehydrogenase: HADH; enoyl-CoA hydratase / 3-hydroxyacyl-CoA dehydrogenase / 3,2-trans-enoyl-CoA isomerase: EHHADH; enoyl-CoA hydratase / long-chain 3-hydroxyacyl-CoA dehydrogenase: HADHA.
16. 3-Oxodecanoyl-CoA <=> Octanoyl-CoA + Acetyl-CoA. Octanoyl-CoA + Acetyl-CoA <=> CoA + 3-Oxodecanoyl-CoA (R03778, EC 2.3.1.16). Catalysed by acetyl-CoA acyltransferase 2: ACAA2, 117083992; acetyl-CoA acyltransferase: HADHB; acetyl-CoA acyltransferase 1: ACAA1.
17. Octanoyl-CoA => trans-Oct-2-enoyl-CoA. Octanoyl-CoA + FAD <=> trans-Oct-2-enoyl-CoA + FADH2 (R03777, EC 1.3.3.6, 1.3.8.7, 1.3.8.8). Catalysed by acyl-CoA oxidase: ACOX1, ACOX3; acyl-CoA dehydrogenase: ACADM; long-chain-acyl-CoA dehydrogenase: ACADL.
18. trans-Oct-2-enoyl-CoA <=> (S)-3-Hydroxyoctanoyl-CoA. (S)-3-Hydroxyoctanoyl-CoA <=> trans-Oct-2-enoyl-CoA + H2O (R04746, EC 4.2.1.17). Catalysed by enoyl-CoA hydratase: ECHS1; enoyl-CoA hydratase / 3-hydroxyacyl-CoA dehydrogenase / 3,2-trans-enoyl-CoA isomerase: EHHADH; enoyl-CoA hydratase / long-chain 3-hydroxyacyl-CoA dehydrogenase: HADHA.
19. (S)-3-Hydroxyoctanoyl-CoA <=> 3-Oxooctanoyl-CoA. (S)-3-Hydroxyoctanoyl-CoA + NAD+ <=> 3-Oxooctanoyl-CoA + NADH + H+ (R04745, EC 1.1.1.211, 1.1.1.35). Catalysed by 3-hydroxyacyl-CoA dehydrogenase: HADH; enoyl-CoA hydratase / 3-hydroxyacyl-CoA dehydrogenase / 3,2-trans-enoyl-CoA isomerase: EHHADH; enoyl-CoA hydratase / long-chain 3-hydroxyacyl-CoA dehydrogenase: HADHA.
20. 3-Oxooctanoyl-CoA <=> Hexanoyl-CoA + Acetyl-CoA. Hexanoyl-CoA + Acetyl-CoA <=> CoA + 3-Oxooctanoyl-CoA (R04747, EC 2.3.1.16). Catalysed by acetyl-CoA acyltransferase 2: ACAA2, 117083992; acetyl-CoA acyltransferase: HADHB; acetyl-CoA acyltransferase 1: ACAA1.
21. Hexanoyl-CoA => trans-Hex-2-enoyl-CoA. Hexanoyl-CoA + FAD <=> trans-Hex-2-enoyl-CoA + FADH2 (R04751, EC 1.3.3.6, 1.3.8.1, 1.3.8.5, 1.3.8.7, 1.3.8.8). Catalysed by acyl-CoA oxidase: ACOX1, ACOX3; butyryl-CoA dehydrogenase: ACADS (117089283); acyl-CoA dehydrogenase: ACADM; long-chain-acyl-CoA dehydrogenase: ACADL; short-chain 2-methylacyl-CoA dehydrogenase: ACADSB (117065359).
22. trans-Hex-2-enoyl-CoA <=> (S)-Hydroxyhexanoyl-CoA. (S)-Hydroxyhexanoyl-CoA <=> trans-Hex-2-enoyl-CoA + H2O (R04749, EC 4.2.1.17). Catalysed by enoyl-CoA hydratase: ECHS1; enoyl-CoA hydratase / 3-hydroxyacyl-CoA dehydrogenase / 3,2-trans-enoyl-CoA isomerase: EHHADH; enoyl-CoA hydratase / long-chain 3-hydroxyacyl-CoA dehydrogenase: HADHA.
23. (S)-Hydroxyhexanoyl-CoA <=> 3-Oxohexanoyl-CoA. (S)-Hydroxyhexanoyl-CoA + NAD+ <=> 3-Oxohexanoyl-CoA + NADH + H+ (R04748, EC 1.1.1.211, 1.1.1.35). Catalysed by 3-hydroxyacyl-CoA dehydrogenase: HADH; enoyl-CoA hydratase / 3-hydroxyacyl-CoA dehydrogenase / 3,2-trans-enoyl-CoA isomerase: EHHADH; enoyl-CoA hydratase / long-chain 3-hydroxyacyl-CoA dehydrogenase: HADHA.
24. 3-Oxohexanoyl-CoA <=> Butanoyl-CoA + Acetyl-CoA. Acetyl-CoA + Butanoyl-CoA <=> CoA + 3-Oxohexanoyl-CoA (R01177, EC 2.3.1.16, 2.3.1.9). Catalysed by acetyl-CoA C-acetyltransferase: 117064789, ACAT1 (117081545), ACAT2 (117096926); acetyl-CoA acyltransferase 2: ACAA2, 117083992; acetyl-CoA acyltransferase: HADHB; acetyl-CoA acyltransferase 1: ACAA1.
25. Butanoyl-CoA => Crotonoyl-CoA. Butanoyl-CoA + FAD <=> FADH2 + Crotonoyl-CoA (R01175, EC 1.3.3.6, 1.3.8.1, 1.3.8.7). Catalysed by acyl-CoA oxidase: ACOX1, ACOX3; butyryl-CoA dehydrogenase: ACADS; acyl-CoA dehydrogenase: ACADM; short-chain 2-methylacyl-CoA dehydrogenase: ACADSB.
26. Crotonoyl-CoA <=> (S)-3-Hydroxybutanoyl-CoA. (S)-3-Hydroxybutanoyl-CoA <=> Crotonoyl-CoA + H2O (R03026, EC 4.2.1.17). Catalysed by enoyl-CoA hydratase: ECHS1; enoyl-CoA hydratase / 3-hydroxyacyl-CoA dehydrogenase / 3,2-trans-enoyl-CoA isomerase: EHHADH; enoyl-CoA hydratase / long-chain 3-hydroxyacyl-CoA dehydrogenase: HADHA.
27. (S)-3-Hydroxybutanoyl-CoA <=> Acetoacetyl-CoA. (S)-3-Hydroxybutanoyl-CoA + NAD+ <=> Acetoacetyl-CoA + NADH + H+ (R01975, EC 1.1.1.35). Catalysed by 3-hydroxyacyl-CoA dehydrogenase: HADH; enoyl-CoA hydratase / 3-hydroxyacyl-CoA dehydrogenase / 3,2-trans-enoyl-CoA isomerase: EHHADH.
28. Acetoacetyl-CoA <=> Acetyl-CoA. 2 Acetyl-CoA <=> CoA + Acetoacetyl-CoA (R00238, EC 2.3.1.16, 2.3.1.9). Catalysed by acetyl-CoA C-acetyltransferase: 117064789, ACAT1, ACAT2; acetyl-CoA acyltransferase 2: ACAA2, 117083992; acetyl-CoA acyltransferase: HADHB; acetyl-CoA acyltransferase 1: ACAA1.

[Further reactions]
* Hexadecanoic acid <=> Palmitoyl-CoA. ATP + Hexadecanoic acid + CoA <=> AMP + Palmitoyl-CoA + Diphosphate (R01280, EC 6.2.1.3). Catalysed by long-chain-fatty-acid---CoA ligase: ACSL6 (117065903), ACSL5 (117066913), ACSL4 (117077693), ACSL1 (117086200), ACSL3 (117094460); long-chain-fatty-acid---CoA ligase: ACSBG2 (117076419), ACSBG1 (117098587).
* L-Palmitoylcarnitine => Palmitoyl-CoA. Palmitoyl-CoA + L-Carnitine <=> CoA + L-Palmitoylcarnitine (R01923, EC 2.3.1.21). Catalysed by carnitine O-palmitoyltransferase 1, liver isoform: CPT1A (117081475); carnitine O-palmitoyltransferase 2: CPT2 (117092570); carnitine O-palmitoyltransferase 1, muscle isoform: CPT1B (117096247); carnitine O-palmitoyltransferase 1, brain isoform: CPT1C (117091589).
* Glutaryl-CoA => Crotonoyl-CoA. Glutaryl-CoA + FAD <=> FADH2 + Crotonoyl-CoA + CO2 (R02487, EC 1.3.8.6). Catalysed by glutaryl-CoA dehydrogenase: GCDH (117074471).
* cis,cis-3,6-Dodecadienoyl-CoA <=> trans,cis-Lauro-2,6-dienoyl-CoA (R04756, EC 5.3.3.8). Catalysed by enoyl-CoA hydratase / 3-hydroxyacyl-CoA dehydrogenase / 3,2-trans-enoyl-CoA isomerase: EHHADH; Delta3-Delta2-enoyl-CoA isomerase: ECI1 (117097798); Delta3-Delta2-enoyl-CoA isomerase: ECI2 (117086645).
* Primary alcohol <=> Aldehyde. Primary alcohol + NAD+ <=> Aldehyde + NADH + H+ (R00623, EC 1.1.1.1). Catalysed by S-(hydroxymethyl)glutathione dehydrogenase / alcohol dehydrogenase: ADH5 (117085705), 117093840; alcohol dehydrogenase 1/7: 117064050, 117064054, 117064058, ADH7 (117064063), 117085707; alcohol dehydrogenase 6: ADH6 (117084919); alcohol dehydrogenase 4: ADH4 (117085704).
* Aldehyde <=> Fatty acid. Aldehyde + NAD+ + H2O <=> Fatty acid + NADH + H+ (R00631, EC 1.2.1.3). Catalysed by aldehyde dehydrogenase (NAD+): ALDH3A2 (117070760), ALDH2 (117089390), ALDH16A1 (117091571), ALDH1B1 (117098960); aldehyde dehydrogenase family 9 member A1: ALDH9A1 (117074300); aldehyde dehydrogenase family 7 member A1: ALDH7A1 (117065947), 117083919.
* Fatty acid => omega-Hydroxy fatty acid. Fatty acid + Oxygen + [Reduced NADPH---hemoprotein reductase] <=> omega-Hydroxy fatty acid + [Oxidized NADPH---hemoprotein reductase] + H2O (R01348, EC 1.14.14.80). Catalysed by long-chain fatty acid omega-monooxygenase: 117085757.

[Compounds on the reference map, across all species]
CoA; Acetyl-CoA; Aldehyde; Butanoyl-CoA; Palmitoyl-CoA; Fatty acid; Primary alcohol; Acyl-carrier protein; Hexadecanoic acid; Acetoacetyl-CoA; Reduced rubredoxin; Oxidized rubredoxin; Glutarate; Hexadecanal; Glutaryl-CoA; Long-chain fatty acid; 1-Hexadecanol; Crotonoyl-CoA; (S)-3-Hydroxybutanoyl-CoA; Alkane; Lauroyl-CoA; Octanoyl-CoA; Tetradecanoyl-CoA; L-Palmitoylcarnitine; 2-trans-Dodecenoyl-CoA; omega-Hydroxy fatty acid; (R)-3-Hydroxybutanoyl-CoA; alpha-Hydroxy fatty acid; (S)-3-Hydroxyhexadecanoyl-CoA; 3-Oxopalmitoyl-CoA; (S)-3-Hydroxytetradecanoyl-CoA; 3-Oxotetradecanoyl-CoA; (S)-3-Hydroxydodecanoyl-CoA; 3-Oxododecanoyl-CoA; (S)-Hydroxydecanoyl-CoA; 3-Oxodecanoyl-CoA; (S)-3-Hydroxyoctanoyl-CoA; 3-Oxooctanoyl-CoA; (S)-Hydroxyhexanoyl-CoA; 3-Oxohexanoyl-CoA; Hexanoyl-CoA; trans-Hex-2-enoyl-CoA; trans-Hexadec-2-enoyl-CoA; trans-Tetradec-2-enoyl-CoA; Decanoyl-CoA; trans-Dec-2-enoyl-CoA; trans-Oct-2-enoyl-CoA; trans,cis-Lauro-2,6-dienoyl-CoA; cis,cis-3,6-Dodecadienoyl-CoA; Long-chain acyl-[acyl-carrier protein]

[Modules complete in this genome]
* beta-Oxidation, acyl-CoA synthesis (M00086)
* beta-Oxidation (M00087)

[Related pathways]
* Citrate cycle (TCA cycle); Fatty acid biosynthesis; Fatty acid elongation; Glycerolipid metabolism; Glyoxylate and dicarboxylate metabolism; Butanoate metabolism
